Organism: Chlorogloeopsis fritschii PCC 6912. Proteins placed by automatic annotation (unreviewed entries).

Member. Genes: hypF (PCC6912_15930, A0A433NNC2)
  C-terminal L-cysteinyl-[HypE protein] + carbamoyl phosphate + ATP + H2O = C-terminal S-carboxamide-L-cysteinyl-[HypE protein] + AMP + phosphate + diphosphate + H(+) [RHEA:55636]

Pathway: [NiFe] hydrogenase maturation (protein modification) in Chlorogloeopsis fritschii PCC 6912.
